15q25 copy number variation
Rattus norvegicus pathway, WikiPathways WP5408
This pathway was inferred from Homo sapiens pathway WP5408.gpml (WP5408_r134535) with a 89.0% conversion rate.
Classified as: chromosome 15q25 deletion syndrome; disease pathway

15q25.2 or generally 15q25 copy number variations are rare genetic disorders that cause neuropsychiatric disorders, developmental delay and cardiac abnormalities. The exact chromosomal position for this pathway (chr15:83219735-85722039, GRCh37) was taken from Kirov et al. 2014 10.1016/j.biopsych.2013.07.022 and literature cited there.

Interactions:
- Cpeb1 -> chr15:85722039
- Cpeb1 binds Tent4b
- Cpeb1 -> Adds polyadenyl tails to mRNA 3'-UTR (PMID 24990967)
- Tent4b stimulates Slc2a1 (PMID 28383716)
- AP3B2 binds AP3B2:Ap3d1:Ap3m2:Ap3s1:Neuronal AP-3 adaptor complex complex
- RGD1305713 (C1h15orf40) -> Unknown function
- Tm6sf1 -> Unknown function
- GOLGA6L4 -> Unknown function golgin
- Wdr73 -> unknown function
- Zfp592 -> Transcriptional regulator CNS development
- Homer2 stimulates Grm1 (PMID 9808459)
- Homer2 stimulates Grm5 (PMID 9808459)
- Homer2 stimulates Itpr1 (PMID 9808459)
- Homer2 stimulates Dnm3 (PMID 9808459)
- Homer2 stimulates Agap2 (PMID 9808459)
- Homer2 stimulates Ryr1 (PMID 12223488, 9808459)
- Homer2 stimulates Ryr2 (PMID 9808459)
- Homer2 stimulates Shank1 (PMID 9808459)
- Homer2 stimulates Shank3 (PMID 9808459)
- Ramac stimulates Rnmt (PMID 22099306)
- Ramac binds Ramac:Rnmt complex (PMID 22099306, 27422871)
- Rnmt binds Ramac:Rnmt complex
- Btbd1 binds Top1 (PMID 11818025)
- Bnc1 -> Regulates keratinocytes differentiating in squamous epithelia and hair follicles
- Sh3gl3 binds Htt (PMID 9809064)
- Sh3gl3 binds Synj1 (PMID 10542231)
- Adamtsl3 -> Unknown function
- UBE2Q2L -> Unknown function
- Zscan2 -> Unknown function
- Nmb binds Nmbr (PMID 10840151)
- Nmbr stimulates [G alpha (q) signaling events] (PMID 10840151)
- Sec11a binds MGC109340 (Arxes2):Spcs1:Signal peptidase complex:Spcs2:Sec11a complex (PMID 34388369)
- MGC109340 (Arxes2):Spcs1:Signal peptidase complex:Spcs2:Sec11a complex -> Cleaves N-terminal signal sequence when transporting proteins from cytoplasm to ER lumen
- Pde8a binds Raf1 (PMID 23509299)
- Raf1 -| Egf (PMID 23509299)
- Fsd2 -> Fibronectin Exact function unknown
- Whamm stimulates AP3B2:Ap3d1:Ap3m2:Ap3s1:Actin-related protein 2/3 complex complex (PMID 18614018)
- AP3B2:Ap3d1:Ap3m2:Ap3s1:Actin-related protein 2/3 complex complex stimulates Microtubule mediated ER to Golgi transport (PMID 18614018)
- Alpk3 -> Protein kinase involved in cardiac development
- Uridine -> Uridine (catalysed by Slc28a1; Rhea 69887)
- Thymidine -> Thymidine (catalysed by Slc28a1; Rhea 69891)
- Cytidine -> Cytidine (catalysed by Slc28a1; Rhea 69895)
- Adenosine -> Adenosine (catalysed by Slc28a1; Rhea 69927)
- L-serine residue => O-phospho-L-serine residue (catalysed by Alpk3; Rhea 17989)
- cAMP => AMP (catalysed by Pde8a; Rhea 25277; PMID 18983167)
- ATP => ADP (catalysed by Alpk3; Rhea 17989)
- L-threonine residue => O-phospho-L-threonine residue (catalysed by Alpk3; Rhea 46608)

Also drawn, without a connecting line: MIR4515

Genes and proteins (45): Ap3b2, Ap3d1, Ap3m2, Ap3s1, Grm1, Ryr2, Dnm3, Pde8a, Ramac, Sh3gl3, Adamtsl3, Raf1, C1h15orf40, Nmb, Egf, Homer2, Sec11a, Fsd2, Ryr1, Wdr73, Btbd1, Shank1, Synj1, Arxes2, Slc2a1, Whamm, Bnc1, Cpeb1, Spcs1, Nmbr, Agap2, Top1, Alpk3, Itpr1, Rnmt, Grm5, Ube2q2l, Slc28a1, Htt, Spcs2, Tm6sf1, Shank3, Zscan2, Zfp592, Tent4b

Metabolites: Adenosine, Thymidine, L-threonine residue, O-phospho-L-serine residue, Cytidine, Uridine, ADP, cAMP, AMP, ATP, O-phospho-L-threonine residue, L-serine residue

Linked pathways: G alpha (q) signaling events
Diagram labels: chr15:83219735; cell
Notes on components:
- Neuronal AP-3 adaptor complex: Complex portal
- Actin-related protein 2/3 complex: Complex portal
References:
- Cestra G et al. (1999) The SH3 domains of endophilin and amphiphysin bind to theproline-rich region of synaptojanin 1 at distinct sites that display an unconventional binding specificity. J Biol Chem. PMID 10542231
- Afroz T et al. (2014) A fly trap mechanism provides sequence-specific RNA recognition by CPEB proteins. Genes Dev. PMID 24990967
- Phelan DG et al. (2016) ALPK3-deficient cardiomyocytes generated from patient-derived induced pluripotent stem cells and mutant human embryonic stem cells display abnormal calcium handling and establish that ALPK3 deficiency underlies familial cardiomyopathy. Eur Heart J. PMID 27106955
- Nicolas E et al. (2010) CAMOS, a nonprogressive, autosomal recessive, congenital cerebellar ataxia, is caused by a mutant zinc-finger protein, ZNF592. Eur J Hum Genet. PMID 20531441
- Tu JC et al. (1998) Homer binds a novel proline-rich motif and links group 1 metabotropic glutamate receptors with IP3 receptors. Neuron. PMID 9808459
- Shin J et al. (2017) Essential role for non-canonical poly(A) polymerase GLD4 in cytoplasmic polyadenylation and carbohydrate metabolism. Nucleic Acids Res. PMID 28383716
- Liaci AM et al. (2021) Structure of the human signal peptidase complex reveals the determinants for signal peptide cleavage. Mol Cell. PMID 34388369
- Tseng H et al. (1994) Association of basonuclin with ability of keratinocytes to multiply and with absence of terminal differentiation. J Cell Biol. PMID 8034748
- Jaouadi H et al. (2018) Novel ALPK3 mutation in a Tunisian patient with pediatric cardiomyopathy and facio-thoraco-skeletal features. J Hum Genet. PMID 30046096
- Wang H et al. (2008) Kinetic and structural studies of phosphodiesterase-8A and implication on the inhibitor selectivity. Biochemistry. PMID 18983167
- Almomani R et al. (2016) Biallelic Truncating Mutations in ALPK3 Cause Severe Pediatric Cardiomyopathy. J Am Coll Cardiol. PMID 26846950
- Gonatopoulos-Pournatzis T et al. (2011) RAM/Fam103a1 is required for mRNA cap methylation. Mol Cell. PMID 22099306
- Çağlayan AO et al. (2017) ALPK3 gene mutation in a patient with congenital cardiomyopathy and dysmorphic features. Cold Spring Harb Mol Case Stud. PMID 28630369
- Varshney D et al. (2016) Molecular basis of RNA guanine-7 methyltransferase (RNMT) activation by RAM. Nucleic Acids Res. PMID 27422871
- Feng W et al. (2002) Homer regulates gain of ryanodine receptor type 1 channel complex. J Biol Chem. PMID 12223488
- Sittler A et al. (1998) SH3GL3 associates with the Huntingtin exon 1 protein and promotes the formation of polygln-containing protein aggregates. Mol Cell. PMID 9809064
- Campellone KG et al. (2008) WHAMM is an Arp2/3 complex activator that binds microtubules and functions in ER to Golgi transport. Cell. PMID 18614018
- Brown KM et al. (2013) Phosphodiesterase-8A binds to and regulates Raf-1 kinase. Proc Natl Acad Sci U S A. PMID 23509299
- Xu L et al. (2002) Characterization of BTBD1 and BTBD2, two similar BTB-domain-containing Kelch-like proteins that interact with Topoisomerase I. BMC Genomics. PMID 11818025
- Ohki-Hamazaki H (2000) Neuromedin B. Prog Neurobiol. PMID 10840151